SLIT2
Organism: Ovis aries

Receptors in cell-cell communication lists:
APP (Amyloid-beta precursor protein (Fragment)): listed by ConnectomeDB2025; inferred from the human pair; PMID 28785723
GPC1: listed by ConnectomeDB2025; inferred from the human pair; PMID 10364234, 11375980
LRP1: listed by ConnectomeDB2025; inferred from the human pair; PMID 36028175
PLXNA1: listed by ConnectomeDB2025; inferred from the human pair; PMID 25485759
ROBO1: listed by ConnectomeDB2025; inferred from the human pair; PMID 10102268
ROBO2: listed by ConnectomeDB2025; inferred from the human pair; PMID 29317497
ROBO4: listed by ConnectomeDB2025; inferred from the human pair; PMID 15894287